# Methane metabolism - Pedobacter roseus
KEGG pathway proe00680
Organism: Pedobacter roseus (Prokaryotes > Bacteria > Bacteroidota > Pedobacter)
Genes are placed on KEGG's reference pathway by orthology. The organism may not use every step.
Class: Metabolism > Energy metabolism

Formaldehyde assimilation, ribulose monophosphate pathway (module M00345, complete in this genome)
1. D-Ribulose 5-phosphate + Formaldehyde <=> D-arabino-Hex-3-ulose 6-phosphate (R05338, EC 4.1.2.43). Catalysed by 3-hexulose-6-phosphate synthase: H9L23_01690.
2. D-arabino-Hex-3-ulose 6-phosphate <=> D-Fructose 6-phosphate (R05339, EC 5.3.1.27). Catalysed by 6-phospho-3-hexuloisomerase: hxlB (H9L23_01685).
3. D-Fructose 6-phosphate => D-Fructose 1,6-bisphosphate. ATP + D-Fructose 6-phosphate <=> ADP + D-Fructose 1,6-bisphosphate (R00756, EC 2.7.1.11). Catalysed by 6-phosphofructokinase 1: pfkA (H9L23_22005), pfkA (H9L23_03115).
4. D-Fructose 1,6-bisphosphate <=> D-Glyceraldehyde 3-phosphate. D-Fructose 1,6-bisphosphate <=> Glycerone phosphate + D-Glyceraldehyde 3-phosphate (R01068, EC 4.1.2.13). Catalysed by fructose-bisphosphate aldolase, class II: fbaA (H9L23_14335).

Coenzyme M biosynthesis (module M00358, partly present)
1. Phosphoenolpyruvate => (2R)-O-Phospho-3-sulfolactate. (2R)-O-Phospho-3-sulfolactate <=> Sulfite + Phosphoenolpyruvate (R07476, EC 4.4.1.19). Catalysed by phosphosulfolactate synthase: H9L23_21340.
2. (2R)-O-Phospho-3-sulfolactate => (2R)-3-Sulfolactate. (2R)-O-Phospho-3-sulfolactate + H2O <=> (2R)-3-Sulfolactate + Orthophosphate (R05789, EC 3.1.3.71). Catalysed by 2-phosphosulfolactate phosphatase: H9L23_25000.
3. (2R)-3-Sulfolactate => 3-Sulfopyruvate. (2R)-3-Sulfolactate + NAD+ <=> 3-Sulfopyruvate + NADH + H+ (R07136, EC 1.1.1.37). Catalysed by malate dehydrogenase: mdh (H9L23_03995).
4. 3-Sulfopyruvate => Sulfoacetaldehyde. Reaction R05774. No gene is listed for this step.
5. Sulfoacetaldehyde => Coenzyme M. Reaction R09153. No gene is listed for this step.

Serine biosynthesis, glycerate-3P => serine (module M00020, partly present)
1. 3-Phospho-D-glycerate => 3-Phosphonooxypyruvate. 3-Phospho-D-glycerate + NAD+ <=> 3-Phosphonooxypyruvate + NADH + H+ (R01513, EC 1.1.1.95). Catalysed by D-3-phosphoglycerate dehydrogenase / 2-oxoglutarate reductase: H9L23_20275, H9L23_23625, H9L23_24185, H9L23_11045.
2. 3-Phosphonooxypyruvate => O-Phospho-L-serine. O-Phospho-L-serine + 2-Oxoglutarate <=> 3-Phosphonooxypyruvate + L-Glutamate (R04173, EC 2.6.1.52). Catalysed by phosphoserine aminotransferase: serC (H9L23_04885), serC (H9L23_11050).
3. O-Phospho-L-serine => L-Serine. Reaction R00582. No gene is listed for this step.

Further reactions
  Glycine => L-Serine. 5,10-Methylenetetrahydrofolate + Glycine + H2O <=> Tetrahydrofolate + L-Serine (R00945, EC 2.1.2.1). Catalysed by glycine hydroxymethyltransferase: H9L23_20395.
  2-Phospho-D-glycerate <=> Phosphoenolpyruvate. 2-Phospho-D-glycerate <=> Phosphoenolpyruvate + H2O (R00658, EC 4.2.1.11). Catalysed by enolase 1/2/3: eno (H9L23_16730), eno (H9L23_00605).
  Phosphoenolpyruvate => Oxaloacetate. Orthophosphate + Oxaloacetate <=> H2O + Phosphoenolpyruvate + CO2 (R00345, EC 4.1.1.31). Catalysed by phosphoenolpyruvate carboxylase: H9L23_22300.
  Oxaloacetate => (S)-Malate. (S)-Malate + NAD+ <=> Oxaloacetate + NADH + H+ (R00342, EC 1.1.1.37). Catalysed by malate dehydrogenase: mdh.
  Coenzyme M 7-mercaptoheptanoylthreonine-phosphate heterodisulfide => Coenzyme B + Coenzyme M. Coenzyme M 7-mercaptoheptanoylthreonine-phosphate heterodisulfide + Dihydromethanophenazine <=> Coenzyme B + Coenzyme M + Methanophenazine (R04540, EC 1.8.98.1). Catalysed by heterodisulfide reductase subunit D: H9L23_03405.
  Acetate <=> Acetyl phosphate. ATP + Acetate <=> ADP + Acetyl phosphate (R00315, EC 2.7.2.1). Catalysed by acetate kinase: H9L23_11620.
  Acetyl phosphate <=> Acetyl-CoA. Acetyl-CoA + Orthophosphate <=> CoA + Acetyl phosphate (R00230, EC 2.3.1.8). Catalysed by phosphate acetyltransferase: pta (H9L23_11615).
  Acetate <=> Acetyl-CoA. ATP + Acetate + CoA <=> AMP + Diphosphate + Acetyl-CoA (R00235, EC 6.2.1.1). Catalysed by acetyl-CoA synthetase: acs (H9L23_17640).
  D-Fructose 1,6-bisphosphate => D-Fructose 6-phosphate. D-Fructose 1,6-bisphosphate + H2O <=> D-Fructose 6-phosphate + Orthophosphate (R00762, EC 3.1.3.11). Catalysed by fructose-1,6-bisphosphatase I: fbp (H9L23_06195).
  L-Serine => 5,10-Methylenetetrahydromethanopterin. L-Serine + 5,6,7,8-Tetrahydromethanopterin <=> 5,10-Methylenetetrahydromethanopterin + Glycine + H2O (R09099, EC 2.1.2.1). Catalysed by glycine hydroxymethyltransferase: H9L23_20395.
  2-Phospho-D-glycerate <=> 3-Phospho-D-glycerate (R01518, EC 5.4.2.11, 5.4.2.12). Catalysed by 2,3-bisphosphoglycerate-dependent phosphoglycerate mutase: gpmA (H9L23_17995); 2,3-bisphosphoglycerate-independent phosphoglycerate mutase: H9L23_15645.
  S-(Hydroxymethyl)glutathione => S-Formylglutathione. S-(Hydroxymethyl)glutathione + NAD+ <=> S-Formylglutathione + NADH + H+ (R06983, EC 1.1.1.284). Catalysed by S-(hydroxymethyl)glutathione dehydrogenase / alcohol dehydrogenase: H9L23_06830.

Modules complete in this genome
  Formaldehyde assimilation, ribulose monophosphate pathway (M00345)
